DTDP-L-rhamnose biosynthesis in Flagellimonas allohymeniacidonis

Class: Carbohydrate biosynthesis. Proteins placed by automatic annotation (unreviewed entries).

Member: dTDP-4-dehydrorhamnose 3,5-epimerase (EC 5.1.3.13). Genes: rfbC (EW142_10665, A0A4Q8QF51)
  dTDP-4-dehydro-6-deoxy-alpha-D-glucose = dTDP-4-dehydro-beta-L-rhamnose [RHEA:16969]
Member: dTDP-4-dehydrorhamnose reductase (EC 1.1.1.133). Genes: rfbD (EW142_10660, A0A4Q8QA28), EW142_00525 (A0A4Q8QIR8)
  dTDP-beta-L-rhamnose + NADP(+) = dTDP-4-dehydro-beta-L-rhamnose + NADPH + H(+) [RHEA:21796]
